5-phospho-alpha-D-ribose 1-diphosphate biosynthesis in Lancefieldella parvula DSM 20469

Class: Metabolic intermediate biosynthesis. Proteins placed by automatic annotation (unreviewed entries).

Member: phosphopentomutase (EC 5.4.2.7). Genes: deoB (Apar_0140, C8W8Y8)
  2-deoxy-alpha-D-ribose 1-phosphate = 2-deoxy-D-ribose 5-phosphate [RHEA:27658]
  alpha-D-ribose 1-phosphate = D-ribose 5-phosphate [RHEA:18793]
